# Protein biosynthesis > ribosome biogenesis > large ribosomal subunit (LSU) > LSU processome > pre-60S ribosomal subunit nuclear assembly > assembly factor (SMO4)

Organism: Petunia axillaris
Source: MapMan bin assignment (PLAZA 5.0)

Genes assigned to this bin (1):
- Peaxi162Scf00284g00133

Identifier: 17.1.2.2.1.8
Parent bin: Protein biosynthesis > ribosome biogenesis > large ribosomal subunit (LSU) > LSU processome > pre-60S ribosomal subunit nuclear assembly
